Vesicle trafficking > exocytic trafficking > exocytosis regulation > regulatory protein (SCAMP)
Gossypium hirsutum, MapMan bin assignment (PLAZA 5.0)

Identifier: 22.5.2.2
Parent bin: Vesicle trafficking > exocytic trafficking > exocytosis regulation

Genes assigned to this bin (19):
- Gohir.A09G071232
- Gohir.D09G071000
- Gohir.D13G065200
- Gohir.A03G000020
- Gohir.A09G071166
- Gohir.D05G166700
- Gohir.A01G015700
- Gohir.D06G129000
- Gohir.A04G105200
- Gohir.A05G163800
- Gohir.D01G015700
- Gohir.D03G177300
- Gohir.A13G056700
- Gohir.A06G124000
- Gohir.A06G124202
- Gohir.D09G070950
- Gohir.D06G128900
- Gohir.D02G095650
- Gohir.D04G145000
